Organism: Davidia involucrata
Source: MapMan bin assignment (PLAZA 5.0)

Genes assigned to this bin (2):
- Dinv41612
- Dinv36641

MapMan bin: Protein modification > targeting peptide maturation > endomembrane system > site-1 protease (S1P)
Identifier: 18.11.1.2
Parent bin: Protein modification > targeting peptide maturation > endomembrane system
